EMBL GEMs Alteromonas confluentis KCTC 42603: Glycine and Serine Metabolism
Organism: Alteromonas confluentis KCTC 42603
9 reactions and 13 genes.
The model file names no subsystems; reactions are grouped by the subsystem or pathway that their identifiers have in BiGG, VMH, KEGG or MetaCyc, so a group may be only a fragment of its pathway.

1. D-serine dehydrogenase
   NADP+ + D-Serine <-> 2-Aminomalonate semialdehyde + H+ + NADPH  (cytosol)
   Genes: WP_070126832.1

2. L-serine dehydrogenase, EC 1.1.1.276
   NADP+ + L-Serine <-> 2-Aminomalonate semialdehyde + H+ + NADPH  (cytosol)
   Genes: WP_070126709.1 or WP_070126832.1

3. Phosphoglycerate dehydrogenase, EC 1.1.1.95
   3-Phospho-D-glycerate + NAD+ -> 3-Phosphohydroxypyruvate + H+ + NADH  (cytosol)
   Genes: WP_070125060.1

4. Phosphoserine transaminase, EC 2.6.1.52
   3-Phosphohydroxypyruvate + L-Glutamate -> 2-Oxoglutarate + O-Phospho-L-serine  (cytosol)
   Genes: WP_070127699.1

5. Phosphoserine phosphatase (L-serine), EC 3.1.3.3
   H2O + O-Phospho-L-serine -> Phosphate + L-Serine  (cytosol)
   Genes: WP_070124614.1 or WP_070126036.1 or WP_070126374.1 or WP_070126689.1

6. Glycine hydroxymethyltransferase, reversible, EC 2.1.2.1
   L-Serine + 5,6,7,8-Tetrahydrofolate <-> Glycine + H2O + 5,10-Methylenetetrahydrofolate  (cytosol)
   Genes: WP_070126693.1

7. Glycine C-acetyltransferase, EC 2.3.1.37
   Acetyl-CoA + Glycine <-> L-2-Amino-3-oxobutanoate + CoA  (cytosol)
   Genes: WP_070126086.1

8. L-serine deaminase, EC 4.3.1.19
   L-Serine -> Ammonium + Pyruvate  (cytosol)
   Genes: WP_070124025.1 or WP_070124453.1

9. L-threonine dehydrogenase, EC 1.1.1.103
   NAD+ + L-Threonine -> L-2-Amino-3-oxobutanoate + H+ + NADH  (cytosol)
   Genes: WP_070126085.1

Genes: WP_070126832.1, WP_070126693.1, WP_070126086.1, WP_070126709.1, WP_070125060.1, WP_070127699.1, WP_070124614.1, WP_070126036.1, WP_070126374.1, WP_070126689.1, WP_070124025.1, WP_070124453.1, WP_070126085.1